# Lipid metabolism > fatty acid biosynthesis > plastidial fatty acid synthase (ptFAS) system > enoyl-ACP reductase (ER)

Organism: Prasinoderma coloniale
Source: MapMan bin assignment (PLAZA 5.0)

Genes assigned to this bin (1):
- PRCOL_00004372

Identifier: 5.1.4.5
Parent bin: Lipid metabolism > fatty acid biosynthesis > plastidial fatty acid synthase (ptFAS) system
